One subsystem of Path2Models BMID000000140759, a genome-scale metabolic model of Drosophila virilis: 20 reactions and 11 genes.
The model assigns no subsystems; reactions are grouped by the KEGG pathway of their KEGG reaction, so a group may be only a fragment of its pathway. Arrows are two-way because the pipeline did not curate directions.

1. S-adenosyl-L-methionine:3-Polyprenyl-4,5-dihydroxylate 5-O-methyltransferase, EC 2.1.1.114
   S-adenosyl-L-homocysteine + 3-Polyprenyl-4-hydroxy-5-methoxybenzoate ⇌ S-adenosyl-L-methionine + 3-Polyprenyl-4,5-dihydroxybenzoate  (intracellular)
   Genes: Coq3 [Dvir_GJ16285]

2. S-adenosyl-L-methionine:3-hexaprenyl-4,5-dihydroxylate O-methyltransferase, EC 2.1.1.114
   H(+) + S-adenosyl-L-homocysteine + 3-all-trans-hexaprenyl-4-hydroxy-5-methoxybenzoate ⇌ S-adenosyl-L-methionine + 3-all-trans-hexaprenyl-4,5-dihydroxybenzoate  (intracellular)
   Genes: Coq3 [Dvir_GJ16285]

3. R08774, EC 2.1.1.201
   S-adenosyl-L-homocysteine + 2-Polyprenyl-3-methyl-6-methoxy-1,4-benzoquinone ⇌ S-adenosyl-L-methionine + 2-Polyprenyl-6-methoxy-1,4-benzoquinone  (intracellular)
   Genes: Coq5 [Dvir_GJ16746]

4. R08773, EC 1.14.13.-
   H2O + 2-Polyprenyl-6-methoxy-1,4-benzoquinone ⇌ dioxygen + 2-Polyprenyl-6-methoxyphenol  (intracellular)
   Genes: Coq6 [Dvir_GJ17820]

5. 4-Hydroxyphenylpyruvate:oxygen oxidoreductase (hydroxylating,decarboxylating), EC 1.13.11.27
   CO(2) + homogentisate ⇌ 3-(4-hydroxyphenyl)pyruvate + dioxygen  (intracellular)
   Genes: Hpd [Dvir_GJ13785]

6. L-tyrosine:2-oxoglutarate aminotransferase, EC 2.6.1.1, 2.6.1.5, 2.6.1.57, 2.6.1.9
   2-oxoglutarate + L-tyrosine zwitterion ⇌ 3-(4-hydroxyphenyl)pyruvate + L-glutamate  (intracellular)
   Genes: Tat [Dvir_GJ19064] or Got2 [Dvir_GJ17439] or Got1 [Dvir_GJ21858]

7. R04982, EC 1.14.13.-
   H2O + 2-hexaprenyl-6-methoxy-1,4-benzoquinone ⇌ dioxygen + 2-hexaprenyl-6-methoxyphenol  (intracellular)
   Genes: Coq6 [Dvir_GJ17820]

8. R08775, EC 1.14.13.-
   H2O + NADP(+) + 2-Polyprenyl-3-methyl-5-hydroxy-6-methoxy-1,4-benzoquinone ⇌ H(+) + dioxygen + NADPH + 2-Polyprenyl-3-methyl-6-methoxy-1,4-benzoquinone  (intracellular)
   Genes: Coq7 [Dvir_GJ16885]

9. R04984, EC 1.14.13.-
   H(+) + H2O + NADP(+) + 2-Hexaprenyl-3-methyl-5-hydroxy-6-methoxy-1,4-benzoquinone ⇌ H(+) + dioxygen + NADPH + 2-Hexaprenyl-3-methyl-6-methoxy-1,4-benzoquinone  (intracellular)
   Genes: Coq7 [Dvir_GJ16885]

10. R04983, EC 2.1.1.201
   H(+) + S-adenosyl-L-homocysteine + 2-Hexaprenyl-3-methyl-6-methoxy-1,4-benzoquinone ⇌ S-adenosyl-L-methionine + 2-hexaprenyl-6-methoxy-1,4-benzoquinone  (intracellular)
   Genes: Coq5 [Dvir_GJ16746]

11. R08781, EC 2.1.1.114, 2.1.1.64
   S-adenosyl-L-homocysteine + Ubiquinone ⇌ S-adenosyl-L-methionine + 2-Polyprenyl-3-methyl-5-hydroxy-6-methoxy-1,4-benzoquinone  (intracellular)
   Genes: Coq3 [Dvir_GJ16285]

12. S-adenosyl-L-methionine:2-hexaprenyl-3-methyl-5-hydroxy-6-methoxy-1,4-benzoquinone 3-O-methyltransferase, EC 2.1.1.114
   Ubiquinone-6 + S-adenosyl-L-homocysteine ⇌ S-adenosyl-L-methionine + 2-Hexaprenyl-3-methyl-5-hydroxy-6-methoxy-1,4-benzoquinone  (intracellular)
   Genes: Coq3 [Dvir_GJ16285]

13. S-adenosyl-L-methionine:2-nonaprenyl-3-methyl-5-hydroxy-6-methoxy-1,4-benzoquinone 3-O-methyltransferase, EC 2.1.1.64
   H(+) + S-adenosyl-L-homocysteine + Ubiquinone-9 ⇌ S-adenosyl-L-methionine + 3-demethylubiquinone-9  (intracellular)
   Genes: Coq3 [Dvir_GJ16285]

14. peptidyl-glutamate 4-carboxylase (2-methyl-3-phytyl-1,4-naphthoquinone-epoxidizing), EC 4.1.1.90
   H2O + 2,3-epoxyphylloquinone + Gla protein ⇌ CO(2) + phyllohydroquinone + dioxygen + Gla protein precursor  (intracellular)
   Genes: GC [Dvir_GJ12988]

15. peptidyl-glutamate 4-carboxylase (menaquinone-epoxidizing), EC 4.1.1.90
   H2O + Gla protein + 2,3-Epoxymenaquinone ⇌ CO(2) + dioxygen + Menaquinol + Gla protein precursor  (intracellular)
   Genes: GC [Dvir_GJ12988]

16. menaquinone:oxidized-dithiothreitol oxidoreductase, EC 1.1.4.1
   H2O + (4R,5R)-1,2-dithiane-4,5-diol + Menaquinone ⇌ L-1,4-dithiothreitol + 2,3-Epoxymenaquinone  (intracellular)
   Genes: Vkor [Dvir_GJ21000]

17. 2-methyl-3-phytyl-1,4-naphthoquinone:oxidized-dithiothreitol oxidoreductase, EC 1.1.4.1
   Phylloquinone + H2O + (4R,5R)-1,2-dithiane-4,5-diol ⇌ L-1,4-dithiothreitol + 2,3-epoxyphylloquinone  (intracellular)
   Genes: Vkor [Dvir_GJ21000]

18. Polyisopentenylpyrolinate:4-hydroxybenzoate nonaprenyltransferase, EC 2.5.1.-, 2.5.1.39
   H(+) + diphosphate(3-) + 4-Hydroxy-3-polyprenylbenzoate ⇌ 4-hydroxybenzoate + all-trans-Polyprenyl diphosphate  (intracellular)
   Genes: Coq2 [Dvir_GJ22752]

19. R05616, EC 2.5.1.-, 2.5.1.39
   all-trans-Hexaprenyl diphosphate + 4-hydroxybenzoate ⇌ diphosphate(3-) + 3-hexaprenyl-4-hydroxybenzoate  (intracellular)
   Genes: Coq2 [Dvir_GJ22752]

20. solanesyl-diphosphate:4-hydroxybenzoate nonaprenyltransferase, EC 2.5.1.39
   H(+) + diphosphate(3-) + nonaprenyl-4-hydroxybenzoate ⇌ 4-hydroxybenzoate + Solanesyl diphosphate  (intracellular)
   Genes: Coq2 [Dvir_GJ22752]

Subsystem: Ubiquinone and other terpenoid-quinone biosynthesis